# One carbon pool by folate - Halobaculum sp. CBA1158
KEGG pathway hacb00670
Organism: Halobaculum sp. CBA1158 (Prokaryotes > Archaea > Methanobacteriota > Halobaculum)
The steps and any description are KEGG's general ones. This genome's genes are matched to them by orthology.
Class: Metabolism > Metabolism of cofactors and vitamins

C1-unit interconversion, prokaryotes (module M00140, partly present):
1. Tetrahydrofolate <=> 5,10-Methylenetetrahydrofolate. 5,10-Methylenetetrahydrofolate + Glycine + H2O <=> Tetrahydrofolate + L-Serine (R00945, EC 2.1.2.1). Catalysed by glycine hydroxymethyltransferase: Hbl1158_08690.
2. 5,10-Methylenetetrahydrofolate <=> 5,10-Methenyltetrahydrofolate. 5,10-Methylenetetrahydrofolate + NADP+ <=> 5,10-Methenyltetrahydrofolate + NADPH (R01220, EC 1.5.1.5). Catalysed by methylenetetrahydrofolate dehydrogenase (NADP+) / methenyltetrahydrofolate cyclohydrolase: Hbl1158_08685.
3. 5,10-Methenyltetrahydrofolate <=> 10-Formyltetrahydrofolate. 5,10-Methenyltetrahydrofolate + H2O <=> 10-Formyltetrahydrofolate + H+ (R01655, EC 3.5.4.9). Catalysed by methylenetetrahydrofolate dehydrogenase (NADP+) / methenyltetrahydrofolate cyclohydrolase: Hbl1158_08685.
4. 10-Formyltetrahydrofolate <=> Tetrahydrofolate. Reaction R00943. No gene is listed for this step.

Methionine degradation (module M00035, partly present):
1. L-Methionine => S-Adenosyl-L-methionine. Orthophosphate + Diphosphate + S-Adenosyl-L-methionine <=> ATP + L-Methionine + H2O (R00177, EC 2.5.1.6). Catalysed by S-adenosylmethionine synthetase: Hbl1158_09945.
2. S-Adenosyl-L-methionine => S-Adenosyl-L-homocysteine. S-Adenosyl-L-methionine + DNA cytosine <=> S-Adenosyl-L-homocysteine + 5-Methylcytosine in DNA (R04858, EC 2.1.1.37). Catalysed by DNA (cytosine-5)-methyltransferase 1: dcm (Hbl1158_04510).
3. S-Adenosyl-L-homocysteine => L-Homocysteine. S-Adenosyl-L-homocysteine + H2O <=> Adenosine + L-Homocysteine (R00192, EC 3.13.2.1). Catalysed by adenosylhomocysteinase: Hbl1158_01060.
4. L-Serine + L-Homocysteine => L-Cystathionine. Reaction R01290. No gene is listed for this step.

Further reactions:
Tetrahydrofolate <=> 5,10-Methylenetetrahydrofolate. [Protein]-S8-aminomethyldihydrolipoyllysine + Tetrahydrofolate <=> Dihydrolipoylprotein + 5,10-Methylenetetrahydrofolate + Ammonia (R04125, EC 2.1.2.10). Catalysed by glycine cleavage system T protein (aminomethyltransferase): gcvT (Hbl1158_04155), Hbl1158_04600.
5,10-Methylenetetrahydrofolate <=> Dihydrofolate. dUMP + 5,10-Methylenetetrahydrofolate <=> Dihydrofolate + dTMP (R02101, EC 2.1.1.45). Catalysed by thymidylate synthase: thyA (Hbl1158_09580).
Dihydrofolate <=> Tetrahydrofolate. Tetrahydrofolate + NAD+ <=> Dihydrofolate + NADH + H+ (R00936, EC 1.5.1.3). Catalysed by dihydrofolate reductase: Hbl1158_09585, Hbl1158_11530.
Dihydrofolate <=> Tetrahydrofolate. Tetrahydrofolate + NADP+ <=> Dihydrofolate + NADPH + H+ (R00939, EC 1.5.1.3). Catalysed by dihydrofolate reductase: Hbl1158_09585, Hbl1158_11530.
5,10-Methenyltetrahydrofolate => Folinic acid. Folinic acid <=> 5,10-Methenyltetrahydrofolate + H2O (R02300, EC 2.1.2.10). Catalysed by glycine cleavage system T protein (aminomethyltransferase): gcvT, Hbl1158_04600.
Folinic acid => 5,10-Methenyltetrahydrofolate. ATP + Folinic acid + H+ <=> ADP + Orthophosphate + 5,10-Methenyltetrahydrofolate (R02301, EC 6.3.3.2). Catalysed by 5-formyltetrahydrofolate cyclo-ligase: Hbl1158_01275.
5,10-Methenyltetrahydrofolate => Tetrahydrofolate. 5'-Phosphoribosylglycinamide + 5,10-Methenyltetrahydrofolate + H2O <=> 5'-Phosphoribosyl-N-formylglycinamide + Tetrahydrofolate (R04326, EC 2.1.2.2). Catalysed by phosphoribosylglycinamide/phosphoribosylaminoimidazolecarboxamide formyltransferase: purH (Hbl1158_07625).
10-Formyltetrahydrofolate => Tetrahydrofolate. 10-Formyltetrahydrofolate + H2O <=> Formate + Tetrahydrofolate (R00944, EC 3.5.1.10). Catalysed by formyltetrahydrofolate deformylase: Hbl1158_13530.
10-Formyltetrahydrofolate <=> Tetrahydrofolate. 10-Formyltetrahydrofolate + 5'-Phosphoribosylglycinamide <=> Tetrahydrofolate + 5'-Phosphoribosyl-N-formylglycinamide (R04325, EC 2.1.2.2). Catalysed by phosphoribosylglycinamide/phosphoribosylaminoimidazolecarboxamide formyltransferase: purH.
10-Formyltetrahydrofolate <=> Tetrahydrofolate. 10-Formyltetrahydrofolate + 1-(5'-Phosphoribosyl)-5-amino-4-imidazolecarboxamide <=> Tetrahydrofolate + 1-(5'-Phosphoribosyl)-5-formamido-4-imidazolecarboxamide (R04560, EC 2.1.2.3). Catalysed by phosphoribosylglycinamide/phosphoribosylaminoimidazolecarboxamide formyltransferase: purH.
Folate => Tetrahydrofolate. Tetrahydrofolate + 2 NAD+ <=> Folate + 2 NADH + 2 H+ (R00937, EC 1.5.1.3). Catalysed by dihydrofolate reductase: Hbl1158_09585, Hbl1158_11530.
Folate => Tetrahydrofolate. Tetrahydrofolate + 2 NADP+ <=> Folate + 2 NADPH + 2 H+ (R00940, EC 1.5.1.3). Catalysed by dihydrofolate reductase: Hbl1158_09585, Hbl1158_11530.
Folate <=> Dihydrofolate. Dihydrofolate + NAD+ <=> Folate + NADH + H+ (R02235, EC 1.5.1.3). Catalysed by dihydrofolate reductase: Hbl1158_09585, Hbl1158_11530.
Folate <=> Dihydrofolate. Dihydrofolate + NADP+ <=> Folate + NADPH + H+ (R02236, EC 1.5.1.3). Catalysed by dihydrofolate reductase: Hbl1158_09585, Hbl1158_11530.

Other genes on the map:
gcvPA (Hbl1158_04140): aminomethyl-transferring glycine dehydrogenase subunit GcvPA [K00282; EC 1.4.4.2]
gcvPB (Hbl1158_04135): aminomethyl-transferring glycine dehydrogenase subunit GcvPB [K00283; EC 1.4.4.2]
lpdA (Hbl1158_14550): dihydrolipoyl dehydrogenase [K00382; EC 1.8.1.4]
gcvH (Hbl1158_04150): glycine cleavage system protein GcvH [K02437]

Modules complete in this genome:
Glycine cleavage system (M00621)
